Riboflavin metabolism - Candidatus Enterovibrio altilux
KEGG pathway elux00740
Organism: Candidatus Enterovibrio altilux (Prokaryotes > Bacteria > other Gammaproteobacteria > Enterovibrio)
Projected from a reference pathway through KEGG orthologs, so not all of it need apply to this organism.
Class: Metabolism > Metabolism of cofactors and vitamins

Riboflavin biosynthesis, plants and bacteria, GTP => riboflavin/FMN/FAD (module M00125, partly present):
Step 1: GTP => 2,5-Diamino-6-(5-phospho-D-ribosylamino)pyrimidin-4(3H)-one. GTP + 4 H2O <=> Formate + 2,5-Diamino-6-(5-phospho-D-ribosylamino)pyrimidin-4(3H)-one + 2 Orthophosphate (R00425, EC 3.5.4.25). Catalysed by GTP cyclohydrolase II: BTN50_0073; 3,4-dihydroxy 2-butanone 4-phosphate synthase / GTP cyclohydrolase II: BTN50_0149.
Step 2: 2,5-Diamino-6-(5-phospho-D-ribosylamino)pyrimidin-4(3H)-one => 5-Amino-6-(5'-phosphoribosylamino)uracil. 2,5-Diamino-6-(5-phospho-D-ribosylamino)pyrimidin-4(3H)-one + H2O <=> 5-Amino-6-(5'-phosphoribosylamino)uracil + Ammonia (R03459, EC 3.5.4.26). Catalysed by diaminohydroxyphosphoribosylaminopyrimidine deaminase / 5-amino-6-(5-phosphoribosylamino)uracil reductase: BTN50_0147.
Step 3: 5-Amino-6-(5'-phosphoribosylamino)uracil => 5-Amino-6-(5'-phospho-D-ribitylamino)uracil. 5-Amino-6-(5'-phospho-D-ribitylamino)uracil + NADP+ <=> 5-Amino-6-(5'-phosphoribosylamino)uracil + NADPH + H+ (R03458, EC 1.1.1.193). Catalysed by diaminohydroxyphosphoribosylaminopyrimidine deaminase / 5-amino-6-(5-phosphoribosylamino)uracil reductase: BTN50_0147.
Step 4: 5-Amino-6-(5'-phospho-D-ribitylamino)uracil => 5-Amino-6-(1-D-ribitylamino)uracil. Reaction R07280. No gene is listed for this step.
Step 5: New starting compound: D-Ribulose 5-phosphate => L-3,4-Dihydroxybutan-2-one 4-phosphate. D-Ribulose 5-phosphate <=> L-3,4-Dihydroxybutan-2-one 4-phosphate + Formate (R07281, EC 4.1.99.12). Catalysed by 3,4-dihydroxy 2-butanone 4-phosphate synthase / GTP cyclohydrolase II: BTN50_0149.
Step 6: 5-Amino-6-(1-D-ribitylamino)uracil + L-3,4-Dihydroxybutan-2-one 4-phosphate => 6,7-Dimethyl-8-(D-ribityl)lumazine. 5-Amino-6-(1-D-ribitylamino)uracil + L-3,4-Dihydroxybutan-2-one 4-phosphate <=> 6,7-Dimethyl-8-(D-ribityl)lumazine + 2 H2O + Orthophosphate (R04457, EC 2.5.1.78). Catalysed by 6,7-dimethyl-8-ribityllumazine synthase: BTN50_0151.
Step 7: 6,7-Dimethyl-8-(D-ribityl)lumazine => Riboflavin. 2 6,7-Dimethyl-8-(D-ribityl)lumazine <=> Riboflavin + 5-Amino-6-(1-D-ribitylamino)uracil (R00066, EC 2.5.1.9). Catalysed by riboflavin synthase: BTN50_1741, BTN50_1900.
Step 8: Riboflavin => FMN. ATP + Riboflavin <=> ADP + FMN (R00549, EC 2.7.1.26). Catalysed by riboflavin kinase / FMN adenylyltransferase: BTN50_0418.
Step 9: FMN => FAD. ATP + FMN <=> Diphosphate + FAD (R00161, EC 2.7.7.2). Catalysed by riboflavin kinase / FMN adenylyltransferase: BTN50_0418.

Further reactions:
- Riboflavin => Reduced riboflavin. Reduced riboflavin + NADP+ <=> Riboflavin + NADPH + H+ (R05707, EC 1.5.1.41). Catalysed by NAD(P)H-flavin reductase: BTN50_1130, BTN50_1885.
- FMN => Reduced FMN. Reduced FMN + NAD+ <=> FMN + NADH + H+ (R05705, EC 1.5.1.41). Catalysed by NAD(P)H-flavin reductase: BTN50_1130, BTN50_1885.
- Dimethylallyl phosphate + Reduced FMN => Prenylated FMNH2. Dimethylallyl phosphate + Reduced FMN <=> Prenylated FMNH2 + Orthophosphate (R11225, EC 2.5.1.129). Catalysed by flavin prenyltransferase: BTN50_0913.
- Riboflavin => Reduced riboflavin. Reduced riboflavin + NAD+ <=> Riboflavin + NADH + H+ (R09750, EC 1.5.1.41). Catalysed by NAD(P)H-flavin reductase: BTN50_1130, BTN50_1885.
- Dimethylallyl diphosphate => Dimethylallyl phosphate. Dimethylallyl diphosphate + H2O <=> Dimethylallyl phosphate + Orthophosphate (R12896, EC 3.6.1.-). Catalysed by ADP-ribose diphosphatase: BTN50_0382.
